# Cell cycle organisation > mitosis and meiosis > metaphase to anaphase transition > Anaphase-Promoting Complex/Cyclosome (APC/C)-dependent ubiquitination > APC/C E3 ubiquitin protein ligase complex > arc lamp subcomplex > component APC8

Organism: Brassica rapa
Source: MapMan bin assignment (PLAZA 5.0)

Genes assigned to this bin (2):
- BraA06t25035Z
- BraA01t02468Z

Identifier: 13.3.3.1.1.2.4
Parent bin: Cell cycle organisation > mitosis and meiosis > metaphase to anaphase transition > Anaphase-Promoting Complex/Cyclosome (APC/C)-dependent ubiquitination > APC/C E3 ubiquitin protein ligase complex > arc lamp subcomplex
